PERK regulates gene expression

Organism: Caenorhabditis elegans
Source: Reactome R-CEL-381042; GO: PERK-mediated unfolded protein response (GO:0036499)

Inferred computationally, by protein orthology, from the curated human pathway; names of forms and residue numbers follow that pathway's proteins.

PMID: 17956313, 18436705, 18048764, 18038217

Part of: Unfolded Protein Response (UPR)

Steps in order:

(1) Dimerization of PERK
Reaction: 2 Homologues of EIF2AK3 -> PERK dimer
Takes place in: endoplasmic reticulum membrane
Where:
  Homologues of EIF2AK3 = any of EIF2AK3 (pek-1), EIF2AK3 (Y38E10A.8)
  PERK dimer = complex of 2 Homologues of EIF2AK3
PMID: 17956313, 11907036
Next: step 2

(2) EIF2AK3 (PERK) phosphorylates EIF2S1 (eIF2-alpha)Phosphorylation of eIF2-alpha by PERK
Reaction: ATP + EIF2S1:EIF2S2:EIF2S3 -> ADP + p-S52-EIF2S1:EIF2S2:EIF2S3
Takes place in: cytosol
Catalyst: PERK dimer [endoplasmic reticulum membrane], protein serine/threonine kinase activity (EC 2.7.11.-)
Where:
  EIF2S1:EIF2S2:EIF2S3 = complex of eif-2alpha, eif-2gamma, eif-2beta
  p-S52-EIF2S1:EIF2S2:EIF2S3 = complex of phospho-eif-2alpha, eif-2gamma, eif-2beta
  phospho-eif-2alpha: with O-phospho-L-serine at 52
PMID: 17956313, 11907036, 18664456, 16288713, 12370288, 10026192

Members (5): Y38E10A.8, eif-2alpha, eif-2beta, eif-2gamma, pek-1